RAN
Organism: Homo sapiens

Predicted complexes listed under this subunit:
1. RANBP1, RAN [hu.MAP2]
2. RGPD1, RGPD2, NUTF2, RAN, NUSAP1 [hu.MAP3]
3. NUTF2, RAN, RBM39, GPATCH1 [Havugimana2012]
4. NEMP2, RGPD8, RAN, ATP13A3, RANGRF [hu.MAP2]
5. RGPD1, RGPD2, RCC1, NUTF2, RAN, NUSAP1 [hu.MAP3]
6. NEMP2, RGPD2, NUTF2, RAN, TAGLN, RGPD4 [hu.MAP3]
7. RCC1, RANBP1, NUTF2, RAN, U2AF1, DCAF1 [Havugimana2012]
8. HNRNPA1, SFPQ, RAN, TNPO1, CIZ1 [Compleat, NetworkBlast]
9. NEMP1, RANGAP1, RAN, NXF1, NXT1 [Compleat, NetworkBlast]
10. XPO1, PTMA, RCC1, NUP62, RANBP1, NUTF2, RAN, KPNB1 [CFinder, Compleat]
11. KPNA4, XPO1, CDKN1B, NUP153, KPNA2, CSE1L, RAN, NUP50 [Compleat, NetworkBlast]
12. MTREX, RAN, EXOSC2, EXOSC6, VRK3, MPHOSPH6, VRK1, EXOSC4, EXOSC5, EXOSC3, DIS3, EXOSC1 [Compleat, NetworkBlast]
13. RCC1, MTREX, RAN, EXOSC10, EXOSC2, EXOSC6, SUPT6H, MPHOSPH6, VRK1, EXOSC4, EXOSC5, EXOSC3, PALS2, DIS3, EXOSC1 [Compleat, NetworkBlast]